Organism: Fragaria vesca

Inferred computationally, by protein orthology, from the curated rice pathway; names of forms and residue numbers follow that pathway's proteins.

Steps (the source gives no order):

(1) RBOH generate superoxide from oxygen in plastid
Inputs: NADPH [plastid stroma] + 2 O2 [plastid]
Outputs: H+ [plastid stroma] + NADP+ [plastid stroma] + 2 O2.- [chloroplast]
Catalysed by: RBOH / NADPH oxidase [chloroplast thylakoid membrane], superoxide-generating NAD(P)H oxidase activity (EC 1.6.3)
Where:
  O2.- = superoxide
  RBOH / NADPH oxidase = any of RBOHE, RBOHF
Leads on, in another pathway, to: Superoxide dismutase plastid

(2) RBOHs generate superoxide from oxygen during respiration in the mitochondria
Inputs: NADPH + 2 O2
Outputs: H+ + NADP+ + 2 O2.-
Location: mitochondrial matrix
Catalysed by: RBOH / NADPH oxidases [mitochondrion], superoxide-generating NAD(P)H oxidase activity (EC 1.6.3)
Where:
  RBOH / NADPH oxidases = any of mrna31855.1-v1.0-hybrid, mrna12928.1-v1.0-hybrid
Leads on, in another pathway, to: Superoxide dismutase mt

(3) RBOHs generate superoxide from oxygen in plasma membrane
Inputs: O2 + NADPH
Outputs: NADP+ + H+ + O2.-
Location: cytosol
Catalysed by: mrna00215.1-v1.0-hybrid [plasma membrane], superoxide-generating NAD(P)H oxidase activity (EC 1.6.3)

(4) Phosphorylation of RBOHH
Inputs: ATP [cytosol] + mrna00215.1-v1.0-hybrid [plasma membrane]
Outputs: ADP [cytosol] + phospho-mrna00215.1-v1.0-hybrid [plasma membrane]
Catalysed by: CPK 5/13 [cytosol], obsolete calcium-dependent protein kinase activity
Where:
  phospho-mrna00215.1-v1.0-hybrid: with phosphorylated residue
  CPK 5/13 = any of CPK13, CPK5

Participating genes (3): mrna00215.1-v1.0-hybrid, mrna12928.1-v1.0-hybrid, mrna31855.1-v1.0-hybrid
Oryza sativa Japonica Group genes: CPK13, CPK5, RBOHE, RBOHF

Name of the pathway: Generation of superoxide radicals
Plant Reactome R-FVE-9607185

Parent pathway: Reactive oxygen species (ROS) homeostasis